Glyoxylate and dicarboxylate metabolism in Salmonella bongori serovar 66 z41 str SA19983605
Subsystem of AGORA2 Salmonella bongori serovar 66 z41 str SA19983605, a genome-scale metabolic model of Salmonella bongori serovar 66 z41 str SA19983605, version 2.01. It holds 7 reactions and 15 genes.

1. Formate Dehydrogenase (FDH), EC 1.2.1.2
   Formate + NAD+ => CO2 + NADH  (cytosol)
   Genes: LFZ56_RS10960 or (LFZ56_RS10945 or LFZ56_RS10950) or LFZ56_RS10955 or (LFZ56_RS21015 or LFZ56_RS21020) or LFZ56_RS21030 or LFZ56_RS21025 or LFZ56_RS21005

2. Glyoxylate synthase, reversible (GLXS), EC 2.3.3.9
   CoA + H+ + L-malate <=> Acetyl-CoA + glyoxylate + H2O  (cytosol)
   Genes: LFZ56_RS20390

3. hydroxypyruvate isomerase (HPYRI), EC 5.3.1.22
   3-hydroxypyruvate <=> 2-Hydroxy-3-oxopropanoate  (cytosol)
   Genes: LFZ56_RS04830

4. tartronate semialdehyde reductase irreversible (TRSAR)
   2-Hydroxy-3-oxopropanoate + H+ + NADH => D-glycerate + NAD+  (cytosol)
   Genes: LFZ56_RS02840

5. tartronate semialdehyde reductase, NADP (TRSARry), EC 1.1.1.60
   2-Hydroxy-3-oxopropanoate + H+ + NADPH <=> D-glycerate + NADP+  (cytosol)
   Genes: LFZ56_RS02840

6. Phosphoglycolate Phosphatase (PGLYCP), EC 3.1.3.18
   2-phosphonatoglycolate(3-) + H2O => glycolate + phosphate  (cytosol)
   Genes: LFZ56_RS01705

7. L(+)-tartrate dehydratase (TARTD), EC 4.2.1.32
   L-tartrate => H2O + Oxaloacetate  (cytosol)
   Genes: LFZ56_RS03315 or LFZ56_RS03320